L-methionine biosynthesis via salvage pathway in Kibdelosporangium phytohabitans

Class: Amino-acid biosynthesis. Proteins placed by automatic annotation (unreviewed entries).

Sub-pathway: L-methionine from S-methyl-5-thio-alpha-D-ribose 1-phosphate
Step 1 of 6: S-methyl-5-thioribose-1-phosphate isomerase (EC 5.3.1.23). Genes: mtnA (AOZ06_44360, A0A0N9IGB2)
  5-(methylsulfanyl)-alpha-D-ribose 1-phosphate = 5-(methylsulfanyl)-D-ribulose 1-phosphate [RHEA:19989]
Step 2 of 6: methylthioribulose 1-phosphate dehydratase (EC 4.2.1.109). Genes: mtnB (AOZ06_47420, A0A0N7F580)
  5-(methylsulfanyl)-D-ribulose 1-phosphate = 5-methylsulfanyl-2,3-dioxopentyl phosphate + H2O [RHEA:15549]
Step 3 of 6: acireductone synthase (EC 3.1.3.77). Genes: mtnC (AOZ06_47415, A0A0N9I3X3)
  5-methylsulfanyl-2,3-dioxopentyl phosphate + H2O = 1,2-dihydroxy-5-(methylsulfanyl)pent-1-en-3-one + phosphate [RHEA:21700]
Step 5 of 6: acireductone dioxygenase (Ni(2+)-requiring) (EC 1.13.11.53); acireductone dioxygenase (Fe(2+)-requiring) (EC 1.13.11.54). Genes: mtnD (AOZ06_47425, A0A0N9IF84)
  1,2-dihydroxy-5-(methylsulfanyl)pent-1-en-3-one + O2 = 3-(methylsulfanyl)propanoate + CO + formate + 2 H(+) [RHEA:14161]
  1,2-dihydroxy-5-(methylsulfanyl)pent-1-en-3-one + O2 = 4-methylsulfanyl-2-oxobutanoate + formate + 2 H(+) [RHEA:24504]
